1-deoxy-D-xylulose 5-phosphate biosynthesis in Aminobacter aganoensis

Class: Metabolic intermediate biosynthesis. Proteins placed by automatic annotation (unreviewed entries).

Sub-pathway: 1-deoxy-D-xylulose 5-phosphate from D-glyceraldehyde 3-phosphate and pyruvate
Step 1 of 1: 1-deoxy-D-xylulose-5-phosphate synthase (EC 2.2.1.7). Genes: dxs (GGR00_001386, A0A7X0F623)
  D-glyceraldehyde 3-phosphate + pyruvate + H(+) = 1-deoxy-D-xylulose 5-phosphate + CO2 [RHEA:12605]
